Penicillin and cephalosporin biosynthesis - Sphingosinicella microcystinivorans
KEGG pathway smic00311
Organism: Sphingosinicella microcystinivorans (Prokaryotes > Bacteria > Alphaproteobacteria > Sphingosinicella)
Projected from a reference pathway through KEGG orthologs, so not all of it need apply to this organism.
Class: Metabolism > Biosynthesis of other secondary metabolites

Reactions
- Penicillin => 6-Aminopenicillanate. Penicillin + H2O <=> Carboxylate + 6-Aminopenicillanate (R02170, EC 3.5.1.11). Catalysed by penicillin G amidase: SmB9_01940, SmB9_01950.
- Penicillin => Penicilloic acid. Penicillin + H2O <=> Penicilloic acid (R06363, EC 3.5.2.6). Catalysed by beta-lactamase class A: bla (SmB9_28990), SmB9_11890, SmB9_33860.
